Organism: Escherichia coli O157:H7. Proteins placed by automatic annotation (unreviewed entries).

Sub-pathway: L-homoserine from L-aspartate
Step 1 of 3: aspartate kinase (EC 2.7.2.4). Genes: lysC (ECs_5007, Q8X5Y1)
  L-aspartate + ATP = 4-phospho-L-aspartate + ADP [RHEA:23776]
Step 1 of 3: aspartate kinase (EC 2.7.2.4); homoserine dehydrogenase (EC 1.1.1.3). Genes: metL (ECs_4869, Q8X767), thrA (ECs_0002, Q8XA84)
  L-aspartate + ATP = 4-phospho-L-aspartate + ADP [RHEA:23776]
  L-homoserine + NAD(+) = L-aspartate 4-semialdehyde + NADH + H(+) [RHEA:15757]
  L-homoserine + NADP(+) = L-aspartate 4-semialdehyde + NADPH + H(+) [RHEA:15761]

Sub-pathway: L-methionine from L-homocysteine (MetH route)
Step 1 of 1: methionine synthase (EC 2.1.1.13). Genes: metH (ECs_4937, Q8X5Z8)
  (6S)-5-methyl-5,6,7,8-tetrahydrofolate + L-homocysteine = (6S)-5,6,7,8-tetrahydrofolate + L-methionine [RHEA:11172]

Pathway: L-methionine biosynthesis via de novo pathway (amino-acid biosynthesis) in Escherichia coli O157:H7.
